Tryptophan metabolism - Squalius cephalus (European chub)
KEGG pathway scep00380
Organism: Squalius cephalus (European chub)
Projected from a reference pathway through KEGG orthologs, so not all of it need apply to this organism.
Only part of this genome's gene assignments is listed here.
Class: Metabolism > Amino acid metabolism

Reactions:
  2-Amino-3-carboxymuconate semialdehyde => 2-Aminomuconate semialdehyde. 2-Amino-3-carboxymuconate semialdehyde <=> 2-Aminomuconate semialdehyde + CO2 (R04323, EC 4.1.1.45). Catalysed by aminocarboxymuconate-semialdehyde decarboxylase: acmsd (307165083).
  2-Aminomuconate semialdehyde => 2-Aminomuconate. 2-Aminomuconate semialdehyde + NAD+ + H2O <=> 2-Aminomuconate + H+ + NADH (R03889, EC 1.2.1.32). Catalysed by aminomuconate-semialdehyde dehydrogenase: aldh8a1 (307145708).
  Serotonin => N-Acetylserotonin. Acetyl-CoA + Serotonin <=> CoA + N-Acetylserotonin (R02911, EC 2.3.1.87). Catalysed by arylalkylamine N-acetyltransferase: aanat1 (307165205), aanat2 (307168009).
  3-Hydroxyanthranilate => Cinnavalininate. 2 3-Hydroxyanthranilate + 4 Oxygen <=> Cinnavalininate + 2 Superoxide + 2 Hydrogen peroxide + 2 H+ (R02670, EC 1.11.1.6). Catalysed by catalase: cat (307151231).
  Indole-3-acetaldehyde => Indole-3-acetate. Indole-3-acetaldehyde + NAD+ + H2O <=> Indole-3-acetate + NADH + H+ (R02678, EC 1.2.1.3). Catalysed by aldehyde dehydrogenase family 9 member A1: aldh9a1b (307161120), aldh9a1a.1 (307173694).
  L-Kynurenine => 4-(2-Aminophenyl)-2,4-dioxobutanoate. L-Kynurenine + 2-Oxoglutarate <=> 4-(2-Aminophenyl)-2,4-dioxobutanoate + L-Glutamate (R01956, EC 2.6.1.7). Catalysed by kynurenine---oxoglutarate transaminase / cysteine-S-conjugate beta-lyase / glutamine---phenylpyruvate transaminase: kyat1 (307158091), LOC307165511 (307165511); kynurenine/2-aminoadipate aminotransferase: aadat (307156359).
  3-Hydroxy-L-kynurenine => 4-(2-Amino-3-hydroxyphenyl)-2,4-dioxobutanoate. 3-Hydroxy-L-kynurenine + 2-Oxoglutarate <=> 4-(2-Amino-3-hydroxyphenyl)-2,4-dioxobutanoate + L-Glutamate (R04171, EC 2.6.1.7). Catalysed by kynurenine---oxoglutarate transaminase / cysteine-S-conjugate beta-lyase / glutamine---phenylpyruvate transaminase: kyat1, LOC307165511; kynurenine/2-aminoadipate aminotransferase: aadat.
  2-Oxoadipate => Glutaryl-CoA. 2-Oxoadipate + CoA + NAD+ <=> Glutaryl-CoA + CO2 + NADH + H+ (R01933, EC 1.2.1.-). Catalysed by dihydrolipoyl dehydrogenase: dld (307151955); 2-oxoglutarate dehydrogenase E2 component (dihydrolipoamide succinyltransferase): dlst (307148024).
  Crotonoyl-CoA => (S)-3-Hydroxybutanoyl-CoA. (S)-3-Hydroxybutanoyl-CoA <=> Crotonoyl-CoA + H2O (R03026, EC 4.2.1.17). Catalysed by enoyl-CoA hydratase: echs1 (307149049); enoyl-CoA hydratase / 3-hydroxyacyl-CoA dehydrogenase / 3,2-trans-enoyl-CoA isomerase: ehhadh (307164197); enoyl-CoA hydratase / long-chain 3-hydroxyacyl-CoA dehydrogenase: hadhab (307147847), hadhaa (307169024).
  (S)-3-Hydroxybutanoyl-CoA => Acetoacetyl-CoA. (S)-3-Hydroxybutanoyl-CoA + NAD+ <=> Acetoacetyl-CoA + NADH + H+ (R01975, EC 1.1.1.35). Catalysed by enoyl-CoA hydratase / 3-hydroxyacyl-CoA dehydrogenase / 3,2-trans-enoyl-CoA isomerase: ehhadh.
  5-Hydroxyindoleacetaldehyde => 5-Hydroxyindoleacetate. 5-Hydroxyindoleacetaldehyde + NAD+ + H2O <=> 5-Hydroxyindoleacetate + H+ + NADH (R04903, EC 1.2.1.3). Catalysed by aldehyde dehydrogenase family 9 member A1: aldh9a1b, aldh9a1a.1.
  5-Hydroxyindoleacetaldehyde => 5-Hydroxyindoleacetate. 5-Hydroxyindoleacetaldehyde + Oxygen + H2O <=> 5-Hydroxyindoleacetate + Hydrogen peroxide (R04904, EC 1.2.3.1). Catalysed by aldehyde oxidase: aox6 (307170215), aox5 (307170216).
  Melatonin => 6-Hydroxymelatonin. Melatonin + [Reduced NADPH---hemoprotein reductase] + Oxygen <=> 6-Hydroxymelatonin + [Oxidized NADPH---hemoprotein reductase] + H2O (R03629, EC 1.14.14.1). Catalysed by cytochrome P450 family 1 subfamily B1: cyp1b1 (307149450).

Modules complete in this genome:
  Melatonin biosynthesis, animals, tryptophan => serotonin => melatonin (M00037)
